A KEGG organism pathway
Organism: Saccharolobus caldissimus (Prokaryotes > Archaea > Thermoproteota > Saccharolobus)
Genes are placed on KEGG's reference pathway by orthology. The organism may not use every step.
Only part of this genome's gene assignments is listed here.

[Reactions]
  Propenoyl-CoA <=> 3-Hydroxypropionyl-CoA. 3-Hydroxypropionyl-CoA <=> Propenoyl-CoA + H2O (R03045, EC 4.2.1.17). Catalysed by enoyl-CoA hydratase: SACC_22900.
  3-Oxopropanoate => Acetyl-CoA. 3-Oxopropanoate + CoA + NAD+ <=> Acetyl-CoA + CO2 + NADH + H+ (R00705, EC 1.2.1.18, 1.2.1.27). Catalysed by malonate-semialdehyde dehydrogenase (acetylating) / methylmalonate-semialdehyde dehydrogenase: SACC_13580.
  3-Oxopropanoate => Acetyl-CoA. 3-Oxopropanoate + CoA + NADP+ <=> Acetyl-CoA + CO2 + NADPH + H+ (R00706, EC 1.2.1.18). Catalysed by malonate-semialdehyde dehydrogenase (acetylating) / methylmalonate-semialdehyde dehydrogenase: SACC_13580.
  beta-Alanine <=> 3-Oxopropanoate. beta-Alanine + 2-Oxoglutarate <=> 3-Oxopropanoate + L-Glutamate (R00908, EC 2.6.1.19, 2.6.1.55). Catalysed by 4-aminobutyrate aminotransferase: SACC_31500; taurine---2-oxoglutarate transaminase: SACC_24320.
  beta-Alanine => D-4'-Phosphopantothenate. ATP + (R)-4-Phosphopantoate + beta-Alanine <=> AMP + Diphosphate + D-4'-Phosphopantothenate (R09379, EC 6.3.2.36). Catalysed by 4-phosphopantoate---beta-alanine ligase: SACC_18970.
  3-Ureidopropionate <=> beta-Alanine. 3-Ureidopropionate + H2O <=> beta-Alanine + CO2 + Ammonia (R00905, EC 3.5.1.6). Catalysed by beta-ureidopropionase / N-carbamoyl-L-amino-acid hydrolase: SACC_24220.

The pathway described above: beta-Alanine metabolism - Saccharolobus caldissimus
KEGG pathway scas00410
Class: Metabolism > Metabolism of other amino acids
